# One carbon pool by folate - Penicillium rubens
KEGG pathway pcs00670
Organism: Penicillium rubens (Eukaryotes > Fungi > Ascomycetes > Eurotiomycetes)
Projected from a reference pathway through KEGG orthologs, so not all of it need apply to this organism.
Class: Metabolism > Metabolism of cofactors and vitamins

## C1-unit interconversion, eukaryotes (module M00141, complete in this genome)
Step 1: Tetrahydrofolate <=> 5,10-Methylenetetrahydrofolate. 5,10-Methylenetetrahydrofolate + Glycine + H2O <=> Tetrahydrofolate + L-Serine (R00945, EC 2.1.2.1). Catalysed by glycine hydroxymethyltransferase: N7525_001014, N7525_003660.
Step 2: 5,10-Methylenetetrahydrofolate <=> 5,10-Methenyltetrahydrofolate. 5,10-Methylenetetrahydrofolate + NADP+ <=> 5,10-Methenyltetrahydrofolate + NADPH (R01220, EC 1.5.1.5). Catalysed by methylenetetrahydrofolate dehydrogenase (NADP+) / methenyltetrahydrofolate cyclohydrolase / formyltetrahydrofolate synthetase: N7525_008800. Alternatively: 5,10-Methylenetetrahydrofolate + NAD+ <=> 5,10-Methenyltetrahydrofolate + NADH (R01218, EC 1.5.1.15). Catalysed by methylenetetrahydrofolate dehydrogenase (NAD+): N7525_002131.
Step 3: 5,10-Methenyltetrahydrofolate <=> 10-Formyltetrahydrofolate. 5,10-Methenyltetrahydrofolate + H2O <=> 10-Formyltetrahydrofolate + H+ (R01655, EC 3.5.4.9). Catalysed by methylenetetrahydrofolate dehydrogenase (NADP+) / methenyltetrahydrofolate cyclohydrolase / formyltetrahydrofolate synthetase: N7525_008800.
Step 4: 10-Formyltetrahydrofolate <=> Tetrahydrofolate. Tetrahydrofolate + Formate + ATP <=> ADP + Orthophosphate + 10-Formyltetrahydrofolate (R00943, EC 6.3.4.3). Catalysed by methylenetetrahydrofolate dehydrogenase (NADP+) / methenyltetrahydrofolate cyclohydrolase / formyltetrahydrofolate synthetase: N7525_008800.

## Methionine degradation (module M00035, complete in this genome)
Step 1: L-Methionine => S-Adenosyl-L-methionine. Orthophosphate + Diphosphate + S-Adenosyl-L-methionine <=> ATP + L-Methionine + H2O (R00177, EC 2.5.1.6). Catalysed by S-adenosylmethionine synthetase: N7525_008042, N7525_011024.
Step 2: S-Adenosyl-L-methionine => S-Adenosyl-L-homocysteine. S-Adenosyl-L-methionine + DNA cytosine <=> S-Adenosyl-L-homocysteine + 5-Methylcytosine in DNA (R04858, EC 2.1.1.37). Catalysed by DNA (cytosine-5)-methyltransferase 1: N7525_009713.
Step 3: S-Adenosyl-L-homocysteine => L-Homocysteine. S-Adenosyl-L-homocysteine + H2O <=> Adenosine + L-Homocysteine (R00192, EC 3.13.2.1). Catalysed by adenosylhomocysteinase: N7525_011178.
Step 4: L-Serine + L-Homocysteine => L-Cystathionine. L-Serine + L-Homocysteine <=> L-Cystathionine + H2O (R01290, EC 4.2.1.22). Catalysed by cystathionine beta-synthase: N7525_003629.

## Further reactions
L-Cystathionine => L-Cysteine. L-Cystathionine + H2O <=> L-Cysteine + Ammonia + 2-Oxobutanoate (R01001, EC 4.4.1.1). Catalysed by cystathionine gamma-lyase: N7525_007023.
Betaine aldehyde => Betaine. Betaine aldehyde + NAD+ + H2O <=> Betaine + NADH + 2 H+ (R02565, EC 1.2.1.8). Catalysed by betaine-aldehyde dehydrogenase: N7525_005258.
Betaine aldehyde => Betaine. Betaine aldehyde + NADP+ + H2O <=> Betaine + NADPH + 2 H+ (R02566, EC 1.2.1.8). Catalysed by betaine-aldehyde dehydrogenase: N7525_005258.
Tetrahydrofolate + N,N-Dimethylglycine => 5,10-Methylenetetrahydrofolate + Sarcosine. N,N-Dimethylglycine + Tetrahydrofolate + Oxygen <=> Sarcosine + 5,10-Methylenetetrahydrofolate + Hydrogen peroxide (R01564, EC 1.5.3.10). Catalysed by dimethylglycine oxidase: N7525_003723.
Tetrahydrofolate <=> 5,10-Methylenetetrahydrofolate. [Protein]-S8-aminomethyldihydrolipoyllysine + Tetrahydrofolate <=> Dihydrolipoylprotein + 5,10-Methylenetetrahydrofolate + Ammonia (R04125, EC 2.1.2.10). Catalysed by glycine cleavage system T protein (aminomethyltransferase): N7525_010993.
5,10-Methylenetetrahydrofolate => 5-Methyltetrahydrofolate. 5-Methyltetrahydrofolate + NADP+ <=> 5,10-Methylenetetrahydrofolate + NADPH + H+ (R01224, EC 1.5.1.53). Catalysed by methylenetetrahydrofolate reductase (NADPH): N7525_008123, N7525_009990.
5,10-Methylenetetrahydrofolate <=> Dihydrofolate. dUMP + 5,10-Methylenetetrahydrofolate <=> Dihydrofolate + dTMP (R02101, EC 2.1.1.45). Catalysed by thymidylate synthase: N7525_003519.
Dihydrofolate <=> Tetrahydrofolate. Tetrahydrofolate + NAD+ <=> Dihydrofolate + NADH + H+ (R00936, EC 1.5.1.3). Catalysed by dihydrofolate reductase: N7525_003786.
Dihydrofolate <=> Tetrahydrofolate. Tetrahydrofolate + NADP+ <=> Dihydrofolate + NADPH + H+ (R00939, EC 1.5.1.3). Catalysed by dihydrofolate reductase: N7525_003786.
5,10-Methenyltetrahydrofolate => Folinic acid. Folinic acid <=> 5,10-Methenyltetrahydrofolate + H2O (R02300, EC 2.1.2.10). Catalysed by glycine cleavage system T protein (aminomethyltransferase): N7525_010993.
Folinic acid => 5,10-Methenyltetrahydrofolate. ATP + Folinic acid + H+ <=> ADP + Orthophosphate + 5,10-Methenyltetrahydrofolate (R02301, EC 6.3.3.2). Catalysed by 5-formyltetrahydrofolate cyclo-ligase: N7525_008587.
5,10-Methenyltetrahydrofolate => Tetrahydrofolate. 5'-Phosphoribosylglycinamide + 5,10-Methenyltetrahydrofolate + H2O <=> 5'-Phosphoribosyl-N-formylglycinamide + Tetrahydrofolate (R04326, EC 2.1.2.2). Catalysed by phosphoribosylglycinamide formyltransferase: N7525_004258.
10-Formyltetrahydrofolate => Tetrahydrofolate. 10-Formyltetrahydrofolate + H2O <=> Formate + Tetrahydrofolate (R00944, EC 3.5.1.10). Catalysed by formyltetrahydrofolate deformylase: N7525_008646.
10-Formyltetrahydrofolate <=> Tetrahydrofolate. 10-Formyltetrahydrofolate + 5'-Phosphoribosylglycinamide <=> Tetrahydrofolate + 5'-Phosphoribosyl-N-formylglycinamide (R04325, EC 2.1.2.2). Catalysed by phosphoribosylglycinamide formyltransferase: N7525_004258.
10-Formyltetrahydrofolate <=> Tetrahydrofolate. 10-Formyltetrahydrofolate + 1-(5'-Phosphoribosyl)-5-amino-4-imidazolecarboxamide <=> Tetrahydrofolate + 1-(5'-Phosphoribosyl)-5-formamido-4-imidazolecarboxamide (R04560, EC 2.1.2.3). Catalysed by phosphoribosylaminoimidazolecarboxamide formyltransferase / IMP cyclohydrolase: N7525_004447.
L-Homocysteine => L-Methionine. S-Methyl-L-methionine + L-Homocysteine <=> 2 L-Methionine (R11063, EC 2.1.1.10). Catalysed by homocysteine S-methyltransferase: N7525_004867.
Folate => Tetrahydrofolate. Tetrahydrofolate + 2 NAD+ <=> Folate + 2 NADH + 2 H+ (R00937, EC 1.5.1.3). Catalysed by dihydrofolate reductase: N7525_003786.
Folate => Tetrahydrofolate. Tetrahydrofolate + 2 NADP+ <=> Folate + 2 NADPH + 2 H+ (R00940, EC 1.5.1.3). Catalysed by dihydrofolate reductase: N7525_003786.
Folate <=> Dihydrofolate. Dihydrofolate + NAD+ <=> Folate + NADH + H+ (R02235, EC 1.5.1.3). Catalysed by dihydrofolate reductase: N7525_003786.
Folate <=> Dihydrofolate. Dihydrofolate + NADP+ <=> Folate + NADPH + H+ (R02236, EC 1.5.1.3). Catalysed by dihydrofolate reductase: N7525_003786.

## Other genes on the map
N7525_000039: uncharacterized protein [K00281; EC 1.4.4.2]
N7525_008904: uncharacterized protein [K00382; EC 1.8.1.4]
N7525_001105: uncharacterized protein [K02437]

## Modules complete in this genome
Methionine degradation (M00035)
C1-unit interconversion, eukaryotes (M00141)
Cysteine biosynthesis, homocysteine + serine => cysteine (M00338)
Glycine cleavage system (M00621)
